Organism: Brooklawnia sp. SH051, genome GCF_030297015.1 (Actinomycetota); 20 of 21 orthologous groups of one pathway present.

- RpsA, Ribosomal protein S1 (COG0539): QUE25_RS02475 (WP_286267248.1, 481 aa)
- RpsB, Ribosomal protein S2 (COG0052): QUE25_RS02240 (WP_286267160.1, 308 aa)
- RpsC, Ribosomal protein S3 (COG0092): QUE25_RS10955 (WP_286264921.1, 278 aa)
- RpsD, Ribosomal protein S4 or related protein (COG0522): QUE25_RS11065 (WP_286264965.1, 201 aa)
- RpsE, Ribosomal protein S5 (COG0098): QUE25_RS11010 (WP_286264944.1, 203 aa)
- RpsF, Ribosomal protein S6 (COG0360): QUE25_RS07190 (WP_286268450.1, 96 aa)
- RpsG, Ribosomal protein S7 (COG0049): QUE25_RS10885 (WP_286264883.1, 156 aa)
- RpsH, Ribosomal protein S8 (COG0096): QUE25_RS10995 (WP_286264938.1, 135 aa)
- RpsI, Ribosomal protein S9 (COG0103): QUE25_RS11150 (WP_286264992.1, 173 aa)
- RpsJ, Ribosomal protein S10 (COG0051): QUE25_RS10920 (WP_016668002.1, 103 aa)
- RpsK, Ribosomal protein S11 (COG0100): QUE25_RS11060 (WP_286264963.1, 136 aa)
- RpsL, Ribosomal protein S12 (COG0048): QUE25_RS10880 (WP_286264882.1, 123 aa)
- RpsM, Ribosomal protein S13 (COG0099): QUE25_RS11055 (WP_286264961.1, 124 aa)
- RpsN, Ribosomal protein S14 (COG0199): QUE25_RS10990 (WP_286264935.1, 61 aa)
- RpsO, Ribosomal protein S15P/S13E (COG0184): QUE25_RS02120 (WP_286267121.1, 87 aa)
- RpsP, Ribosomal protein S16 (COG0228): QUE25_RS01940 (WP_286267053.1, 140 aa)
- RpsQ, Ribosomal protein S17 (COG0186): QUE25_RS10970 (WP_286264926.1, 91 aa)
- RpsR, Ribosomal protein S18 (COG0238): QUE25_RS07180 (WP_286268448.1, 79 aa)
- RpsS, Ribosomal protein S19 (COG0185): QUE25_RS10945 (WP_286264918.1, 93 aa)
- RpsT, Ribosomal protein S20 (COG0268): QUE25_RS12970 (WP_286265675.1, 86 aa)
Not found in this genome: RpsU (COG0828)

Pathway or system: Ribosome 30S subunit.
